Cryptococcus neoformans var. grubii H99 (sysyboom/iCNG99), a genome-scale metabolic model of Cryptococcus neoformans: subsystems with one or two reactions

Carotenoid biosynthesis
- 2 trans,trans-Farnesyl diphosphate -> Presqualene diphosphate + H+ + Diphosphate in the cytoplasm. farnesyl-diphosphate:farnesyl-diphosphate farnesyltransferase (EC 2.5.1.21, 2.5.1.96, 2.5.1.103), encoded by CNAG_07510. homology;annotation;merlin
- NAD+ + H2O + 4'-Apo-beta,psi-caroten-4'-al -> Neurosporaxanthin + NADH + 2 H+ in the cytoplasm. 4'-apo-beta,psi-carotenal:NAD+ oxidoreductase (EC 1.2.1.82), encoded by CNAG_06010 or CNAG_06018.

Biosynthesis of ansamycins
- D-Ribose 5-phosphate + Aminofructose 6-phosphate -> Sedoheptulose 7-phosphate + Iminoerythrose 4-phosphate in the cytoplasm. sedoheptulose-7-phosphate:D-glyceraldehyde-3-phosphate glycolaldehydetransferase; (EC 2.2.1.1), encoded by CNAG_07445. homology;annotation

Phenazine biosynthesis
- L-Glutamine + Chorismate -> Pyruvate + L-Glutamate + Anthranilate in the cytoplasm. Chorismate pyruvate-lyase (amino-accepting) (EC 4.1.3.27), encoded by CNAG_06679 or CNAG_04501. homology;annotation

Glycosphingolipid biosynthesis - globo and isoglobo series
- H2O + Globoside -> N-Acetyl-D-galactosamine + H+ + alpha-D-Galactosyl-(1->4)-beta-D-galactosyl-(1->4)-beta-D-glucosyl-(1<->1)-ceramide in the extracellular. Trihexosylceramide N-acetylhexosaminohydrolase (EC 3.2.1.52), encoded by CNAG_06659.

Glycosphingolipid biosynthesis - ganglio series
- H2O + GM2 -> N-Acetyl-D-galactosamine + H+ + GM3 in the extracellular. N-Acetyl-D-galactosaminyl-(N-acetylneuraminyl)-D-galactosyl-D- (EC 3.2.1.52), encoded by CNAG_06659.

Glycosaminoglycan degradation
- H2O + G13074 -> N-Acetyl-D-glucosamine + G01391 in the extracellular. R07809_c (EC 3.2.1.52), encoded by CNAG_06659. homology;annotation
- H2O + G13073 -> N-Acetyl-D-glucosamine 6-sulfate + G01391 in the extracellular. R07810_c (EC 3.2.1.52), encoded by CNAG_06659. homology;annotation

Isoquinoline alkaloid biosynthesis
- L-Tyrosine + 2-Oxoglutarate <-> L-Glutamate + 3-(4-Hydroxyphenyl)pyruvate in the cytoplasm. L-tyrosine:2-oxoglutarate aminotransferase (EC 2.6.1.1, 2.6.1.5, 2.6.1.9, 2.6.1.57), encoded by CNAG_06555 or CNAG_06088 or CNAG_06026 or CNAG_03812 or CNAG_03808 or CNAG_05676 or CNAG_03828. homology;annotation;merlin
- L-Tyrosine + 2-Oxoglutarate <-> L-Glutamate + 3-(4-Hydroxyphenyl)pyruvate in the mitochondria. L-tyrosine:2-oxoglutarate aminotransferase (EC 2.6.1.1, 2.6.1.5, 2.6.1.9, 2.6.1.57), encoded by CNAG_06555 or CNAG_06088 or CNAG_06026 or CNAG_03812 or CNAG_03808 or CNAG_05676 or CNAG_03828. homology;annotation;merlin

Novobiocin biosynthesis
- L-Tyrosine + 2-Oxoglutarate <-> L-Glutamate + 3-(4-Hydroxyphenyl)pyruvate in the cytoplasm. L-tyrosine:2-oxoglutarate aminotransferase (EC 2.6.1.1, 2.6.1.5, 2.6.1.9, 2.6.1.57), encoded by CNAG_06555 or CNAG_06088 or CNAG_06026 or CNAG_03812 or CNAG_03808 or CNAG_05676 or CNAG_03828. homology;annotation;merlin
- L-Tyrosine + 2-Oxoglutarate <-> L-Glutamate + 3-(4-Hydroxyphenyl)pyruvate in the mitochondria. L-tyrosine:2-oxoglutarate aminotransferase (EC 2.6.1.1, 2.6.1.5, 2.6.1.9, 2.6.1.57), encoded by CNAG_06555 or CNAG_06088 or CNAG_06026 or CNAG_03812 or CNAG_03808 or CNAG_05676 or CNAG_03828. homology;annotation;merlin

Biosynthesis of cofactors
- Oxygen + L-Gulono-1,4-lactone -> Hydrogen peroxide + H+ + Ascorbate in the cytoplasm. L-gulono-1,4-lactone:oxygen 3-oxidoreductase (EC 1.1.3.8), encoded by CNAG_06439. homology;annotation

Chloroalkane and chloroalkene degradation
- NAD+ + H2O + Chloroacetaldehyde <-> NADH + 2 H+ + Chloroacetic acid in the cytoplasm. Chloroacetaldehyde:NAD+ oxidoreductase (EC 1.2.1.3), encoded by CNAG_06010 or CNAG_06018 or CNAG_01078 or CNAG_05113 or CNAG_06628. homology;annotation
- NAD+ + H2O + Chloroacetaldehyde <-> NADH + 2 H+ + Chloroacetic acid in the mitochondria. Chloroacetaldehyde:NAD+ oxidoreductase (EC 1.2.1.3), encoded by CNAG_06010 or CNAG_06018 or CNAG_01078 or CNAG_05113 or CNAG_06628. homology;annotation

Penicillin and cephalosporin biosynthesis
- Oxygen + H2O + Cephalosporin C -> Hydrogen peroxide + Ammonia + (7R)-7-(5-Carboxy-5-oxopentanoyl)aminocephalosporinate in the cytoplasm. cephalosporin C:oxygen oxidoreductase (deaminating) (EC 1.4.3.3), encoded by CNAG_05802 or CNAG_03562 or CNAG_02532. homology;annotation
- Oxygen + H2O + Cephalosporin C -> Hydrogen peroxide + Ammonia + (7R)-7-(5-Carboxy-5-oxopentanoyl)aminocephalosporinate in the peroxisome. cephalosporin C:oxygen oxidoreductase (deaminating) (EC 1.4.3.3), encoded by CNAG_05802 or CNAG_03562 or CNAG_02532. homology;annotation

Atrazine degradation
- Urea + H2O + 2 H+ -> CO2 + 2 Ammonia in the cytoplasm. Urea amidohydrolase (EC 3.5.1.5), encoded by CNAG_05540. homology;annotation;merlin

Neomycin, kanamycin and gentamicin biosynthesis
- D-Glucose + ATP -> H+ + D-Glucose 6-phosphate + ADP in the cytoplasm. ATP:D-glucose 6-phosphotransferase (EC 2.7.1.1, 2.7.1.2), encoded by CNAG_05480 or CNAG_03769. homology;annotation

Teichoic acid biosynthesis
- Choline + ATP -> H+ + Choline phosphate + ADP in the cytoplasm. ATP:choline phosphotransferase (EC 2.7.1.32), encoded by CNAG_04408. homology;annotation
- CTP + Choline phosphate -> Diphosphate + CDP-choline in the cytoplasm. CTP:choline-phosphate cytidylyltransferase (EC 2.7.7.15), encoded by CNAG_00424. homology;annotation

Betalain biosynthesis
- Oxygen + 3,4-Dihydroxy-L-phenylalanine -> H+ + 4,5-seco-Dopa in the golgi apparatus. 3,4-dihydroxy-L-phenylalanine:oxygen 4,5-oxidoreductase (decyclizing) (EC 1.13.11.-), encoded by CNAG_04325.

Caffeine metabolism
- Oxygen + 2 H2O + 1,3,7-Trimethyluric acid -> Hydrogen peroxide + CO2 + 3,6,8-Trimethylallantoin in the cytoplasm. R07981 (EC 1.7.3.3), encoded by CNAG_04307. homology;annotation

Other types of O-glycan biosynthesis
- GDP-mannose + (Man)1(Ser/Thr)1 <-> H+ + GDP + (Man)2(Ser/Thr)1 in the golgi apparatus. R09300_g (EC 2.4.1.-), encoded by CNAG_03832. homology;annotation
- GDP-mannose + (Man)2(Ser/Thr)1 <-> H+ + GDP + (Man)3(Ser/Thr)1 in the golgi apparatus. R09301_g (EC 2.4.1.-), encoded by CNAG_03832. homology;annotation

Polyketide sugar unit biosynthesis
- NADPH + H+ + dTDP-4-dehydro-beta-L-rhamnose -> NADP+ + dTDP-L-rhamnose in the cytoplasm. dTDP-beta-L-rhamnose:NADP+ 4-oxidoreductase; (EC 1.1.1.133), encoded by CNAG_03725.

Metabolic pathways
- NADP+ + Mannitol <-> NADPH + H+ + D-Fructose in the cytoplasm. Mannitol + NADP+ <=> D-Fructose + NADPH + H+ (EC 1.1.1.138), encoded by CNAG_02925 or CNAG_01947 or CNAG_05657 or CNAG_02553 or CNAG_02000.
- NADP+ + Mannitol <-> NADPH + H+ + D-Fructose in the mitochondria. Mannitol + NADP+ <=> D-Fructose + NADPH + H+ (EC 1.1.1.138), encoded by CNAG_02925 or CNAG_01947 or CNAG_05657 or CNAG_02553 or CNAG_02000.

Monoterpenoid biosynthesis
- 2 NADP+ + (6E)-8-Hydroxygeraniol -> 2 NADPH + 2 H+ + (6E)-8-Oxogeranial in the cytoplasm. (6E)-8-hydroxygeraniol:NADP+ oxidoreductase (EC 1.1.1.324), encoded by CNAG_02903 or CNAG_01955.
- 2 NADP+ + (6E)-8-Hydroxygeraniol -> 2 NADPH + 2 H+ + (6E)-8-Oxogeranial in the peroxisome. (6E)-8-hydroxygeraniol:NADP+ oxidoreductase (EC 1.1.1.324), encoded by CNAG_02903 or CNAG_01955.

Flavonoid biosynthesis
- p-Coumaroyl-CoA + NADPH + 3 Malonyl-CoA + 4 H+ -> NADP+ + Isoliquiritigenin + H2O + 4 CoA + 3 CO2 in the cytoplasm. malonyl-CoA:4-coumaroyl-CoA malonyltransferase (cyclizing, reducing) (EC 2.3.1.170), encoded by CNAG_01896.

Nucleotide metabolism
- H2O + 2'-Deoxyinosine 5'-phosphate -> Orthophosphate + Deoxyinosine in the cytoplasm. dIMP phosphohydrolase (EC 3.1.3.5, 3.1.3.89), encoded by CNAG_01351 or CNAG_06617. homology;annotation
- H2O + 2'-Deoxyinosine 5'-phosphate -> Orthophosphate + Deoxyinosine in the nucleus. dIMP phosphohydrolase (EC 3.1.3.5, 3.1.3.89), encoded by CNAG_01351 or CNAG_06617. homology;annotation

Steroid degradation
- Testosterone + NAD+ <-> NADH + H+ + Androstenedione in the cytoplasm. testosterone:NAD+ 17-oxidoreductase (EC 1.1.1.51, 1.1.1.239), encoded by CNAG_01257 or CNAG_02478 or CNAG_03983.
- NADPH + H+ + Androstenedione -> Testosterone + NADP+ in the cytoplasm. testosterone:NADP+ 17-oxidoreductase (EC 1.1.1.51, 1.1.1.64), encoded by CNAG_01257 or CNAG_02478 or CNAG_03983.

Carbohydrate metabolism
- NADPH + H+ + D-Arabinose -> NADP+ + D-Arabitol in the cytoplasm. F00009_c (EC 1.1.1.21), encoded by CNAG_01257 or CNAG_02478 or CNAG_01896 or CNAG_03983. biomassgapfill

Carbon metabolism
- Citrate <-> Isocitrate in the mitochondria. citrate hydroxymutase (EC 4.2.1.3), encoded by CNAG_01137 or CNAG_03427. homology;annotation
- Pyruvate + NAD+ + CoA -> NADH + CO2 + Acetyl-CoA in the mitochondria. pyruvate:NAD+ 2-oxidoreductase (CoA-acetylating); (EC 1.2.1.104), encoded by CNAG_01120 or CNAG_07004 or CNAG_05059 or CNAG_07660. homology;annotation

Biosynthesis of various alkaloids
- (S)-2,3-Epoxysqualene -> Cucurbitadienol in the cytoplasm. (S)-2,3-epoxysqualene mutase (cyclizing, cucurbitadienol-forming) (EC 5.4.99.33), encoded by CNAG_01129.

Fluorobenzoate degradation
- H2O + 5-Fluoromuconolactone -> Hydrofluoric acid + 2 H+ + 2-Maleylacetate in the cytoplasm. 5-fluoromuconolactone lactonohydrolase (EC 3.1.1.45), encoded by CNAG_00662.
- H2O + 4-Fluoromuconolactone -> Hydrofluoric acid + 2 H+ + 2-Maleylacetate in the cytoplasm. 4-fluoromuconolactone lactonohydrolase (EC 3.1.1.45), encoded by CNAG_00662.

Toluene degradation
- H2O + 3-Chloro-2-methyldienelactone -> H+ + 3-Chloro-2-methylmaleylacetate in the cytoplasm. dienelactone hydrolase (EC 3.1.1.45), encoded by CNAG_00662.
- H2O + 2-Chloro-5-methyl-cis-dienelactone -> H+ + 2-Chloro-5-methylmaleylacetate in the cytoplasm. dienelactone hydrolase (EC 3.1.1.45), encoded by CNAG_00662.

Benzoxazinoid biosynthesis
- Indoleglycerol phosphate <-> Indole + D-Glyceraldehyde 3-phosphate in the cytoplasm. (1S,2R)-1-C-(indol-3-yl)glycerol 3-phosphate D-glyceraldehyde-3-phosphate-lyase (EC 4.1.2.8, 4.2.1.20), encoded by CNAG_00649. homology;merlin

Lipid metabolism
- S-Adenosyl-L-methionine + Lanosterol <-> S-Adenosyl-L-homocysteine + H+ + eburicol in the endoplasmic reticulum. F00001_er, no gene assigned. biomassgapfill
- 2 Phosphatidate + ATP -> Pyrophosphatidic acid + Orthophosphate + H+ + ADP in the endoplasmic reticulum. F00002_er, no gene assigned. biomassgapfill

oxidative phosphorylation
- Oxygen [cytoplasm] + 5 Orthophosphate [cytoplasm] + 2 NADH [cytoplasm] + 7 H+ [cytoplasm] + 5 ADP [cytoplasm] -> 2 NAD+ [cytoplasm] + 7 H2O [mitochondria] + 5 ATP [mitochondria]. F00007_m (EC 7.1.2.2), no gene assigned. biomassgapfill
- Ubiquinol + 2 Ferricytochrome c -> Ubiquinone + 2 H+ + 2 Ferrocytochrome c in the cytoplasm. Ubiquinol:ferricytochrome-c oxidoreductase (EC 1.10.2.2), no gene assigned. biomassgapfill

Non enzymatic
- L-Glutamate 5-semialdehyde <-> H2O + H+ + (S)-1-Pyrroline-5-carboxylate in the cytoplasm. L-Glutamate5-semialdehyde<=>(S)-1-Pyrroline-5-carboxylate+H2O, no gene assigned. biomassgapfill